Pathway: Human T-cell leukemia virus 1 infection - Lemur catta (Ring-tailed lemur)
KEGG pathway lcat05166
Organism: Lemur catta (Ring-tailed lemur) (Eukaryotes > Animals > Mammals > Primates)
Derived from the reference map by orthology, which does not show that the pathway is active here.
Class: Human Diseases > Infectious disease: viral

Human T-cell leukemia virus type 1 (HTLV-1) is a pathogenic retrovirus that is associated with adult T-cell leukemia/lymphoma (ATL). It is also strongly implicated in non-neoplastic chronic inflammatory diseases such as HTLV-1-associated myelopathy/tropical spastic paraparesis (HAM/TSP). Expression of Tax, a viral regulatory protein is critical to the pathogenesis. Tax is a transcriptional co-factor that interfere several signaling pathways related to anti-apoptosis or cell proliferation. The modulation of the signaling by Tax involve its binding to transcription factors like CREB/ATF, NF-kappa B, and SRF.

Interactions and regulation (reference wiring, genes placed by orthology)
- Key: -> activation, -| inhibition, => induced expression, =| repressed expression, --- binding, -+- dissociation, ..> indirect effect, -/- lost interaction, ... state change.
- MYC => CCND2
- ITGAL/ITGB2/123630775 [ITGB2] --- ICAM1
- ICAM1 -> HRAS/KRAS/NRAS
- HRAS/KRAS/NRAS -> MAP2K1/MAP2K2
- MAP2K1/MAP2K2 -> MAPK1/MAPK3
- ICAM1 --- ITGAL/ITGB2/123630775 [ITGB2]
- CALR/123636809 [CALR] -> Calcium cation (indirect effect)
- Calcium cation -> PPP3CC group (PPP3CC, PPP3CA, PPP3CB, PPP3R1, PPP3R2)
- PPP3CC group -> NFATC1 group (NFATC1, NFATC2, NFATC3, NFATC4) (dephosphorylation)
- NFATC1 group => IL2
- CANX -> Calcium cation (indirect effect)
- IL2RB/IL2RG -> JAK1/JAK3
- JAK1/JAK3 -> STAT5B/123620959 [STAT5A] (phosphorylation)
- STAT5B/123620959 [STAT5A] => IL2
- B2M --- 123631673 [MHC1] group (123631673 [MHC1], 123631675 [MHC1], 123631677 [MHC1], 123631716 [MHC1])
- FDPS -> HRAS/KRAS/NRAS (indirect effect)
- CDKN2B -| the complex of CDK4 + CCND1/CCND2/CCND3
- the complex of CDK4 + CCND1/CCND2/CCND3 phosphorylates RB1
- RB1 -+- E2F1/E2F2/E2F3
- MAD1L1 -> the complex of BUB1B + MAD2L1 + BUB3
- MAD2L1 -| CDC20/123648188 [CDC20]
- BUB1B -| JUN
- JUN => MMP7
- ANAPC1 group (ANAPC1, ANAPC2, CDC27, ANAPC4, ANAPC5, CDC16, ANAPC7, CDC23, ANAPC10, ANAPC11, CDC26, ANAPC13, ANAPC15, ANAPC16, 123643661 [APC13]) -| PTTG1; CCNB2 (ubiquitination)
- PTTG1 -| ESPL1
- ATM/ATR -> CHEK1/CHEK2 (phosphorylation)
- CHEK1/CHEK2 -> TP53 (phosphorylation)
- TP53 => CDKN1A
- CDKN1A -| the complex of CCNA2 group (CCNA2, CCNA1, CCNE1, CCNE2) + CDK2
- the complex of CCNA2 group + CDK2 phosphorylates RB1
- 123645633 [CDKN2A] -| the complex of CDK4 + CCND1/CCND2/CCND3
- TNF -> TNFRSF1A
- TNFRSF1A -> MAP3K1; MAP3K3 (indirect effect)
- MAP3K3 -> the complex of IKBKB + IKBKG + CHUK (phosphorylation)
- the complex of IKBKB + IKBKG + CHUK phosphorylates NFKBIA
- NFKBIA -+- NFKB1/RELA
- NFKB1/RELA => IL2; IL2RA; IL15; IL15RA; IL6; CSF2; LTA; BCL2L1; XIAP
- MAP3K1 -> MAP2K4 (phosphorylation)
- MAP2K4 -> MAPK9/MAPK10/MAPK8 (phosphorylation)
- MAPK9/MAPK10/MAPK8 -> JUN (phosphorylation)
- IL1R1/IL1R2 -> MAP3K3 (indirect effect)
- PIK3R2 group (PIK3R2, PIK3R1, PIK3CB, PIK3CA, PIK3CD, 123634187 [PIK3R1_2_3]) -> Phosphatidylinositol-3,4,5-trisphosphate
- Phosphatidylinositol-3,4,5-trisphosphate -> AKT2/AKT3/AKT1
- AKT2/AKT3/AKT1 -> JUN; the complex of IKBKB + IKBKG + CHUK (indirect effect)
- DLG1 -> PTEN
- PTEN -| Phosphatidylinositol-3,4,5-trisphosphate
- CD3D/CD3E/CD3G -> MAP3K3 (indirect effect)
- LTBR -> MAP3K14 (indirect effect)
- MAP3K14 -> CHUK (phosphorylation)
- CHUK -> RELB/NFKB2
- RELB/NFKB2 => IL2; IL2RA; IL15; IL15RA; IL6; CSF2; LTA; BCL2L1; XIAP
- CD40 -> MAP3K14 (indirect effect)
- TNFRSF13C -> MAP3K14 (indirect effect)
- IKBKG -> CHUK
- TGFB1/TGFB2/TGFB3 -> TGFBR1/TGFBR2
- TGFBR1/TGFBR2 -> SMAD2/SMAD3 (phosphorylation)
- ADCY1 group (ADCY1, ADCY2, ADCY3, ADCY4, ADCY5, ADCY6, ADCY7, ADCY8, ADCY9) -> 3',5'-Cyclic AMP
- 3',5'-Cyclic AMP -> PRKACB/PRKACA
- PRKACB/PRKACA -> CREB1 group (CREB1, CREB3L3, CREB3L4, CREB3L1, CREB3, CREB3L2, ATF2, ATF4, ATF6B, 123647634 [CREB5]) (phosphorylation)
- CREB1 group => CCND1
- NFYB => 123631796 [MHC2] group (123631796 [MHC2], 123631797 [MHC2], 123631798 [MHC2], 123631799 [MHC2], 123631804 [MHC2], 123631807 [MHC2], 123631808 [MHC2], 123631809 [MHC2], 123631812 [MHC2], 123631813 [MHC2], 123631814 [MHC2])
- the complex of SRF + ELK4 group (ELK4, ELK1, SPI1, ETS1, ETS2) => FOS; EGR1; FOSL1; EGR2
- TCF3 => POLB; LCK; BAX; CDKN2C
- MYC => TERT

Genes
- CDC27 (123620570): cell division cycle protein 27 homolog isoform X1 [K03350]
- MAP3K3 (123620590): mitogen-activated protein kinase kinase kinase 3 isoform X1 [K04421; EC 2.7.11.25]
- TBPL2 (123620780): TATA box-binding protein-like 2 [K03120]
- KAT2A (123620951): histone acetyltransferase KAT2A [K06062; EC 2.3.1.48]
- STAT5B (123620957): signal transducer and activator of transcription 5B isoform X1 [K11224]
- 123620959: signal transducer and activator of transcription 5A [K11223]
- MAP3K14 (123621038): mitogen-activated protein kinase kinase kinase 14 isoform X1 [K04466; EC 2.7.11.25]
- MAP2K4 (123621224): dual specificity mitogen-activated protein kinase kinase 4 isoform X1 [K04430; EC 2.7.12.2]
- NFATC1 (123621580): nuclear factor of activated T-cells, cytoplasmic 1 isoform X1 [K04446]
- MAPK9 (123621799): mitogen-activated protein kinase 9 isoform X1 [K04440; EC 2.7.11.24]
- CANX (123621810): calnexin [K08054]
- SMAD2 (123621890): mothers against decapentaplegic homolog 2 [K04500]
- SMAD4 (123621953): mothers against decapentaplegic homolog 4 isoform X1 [K04501]
- MSX1 (123622070): homeobox protein MSX-1 [K09341]
- B2M (123622080): beta-2-microglobulin [K08055]
- CD40 (123622328): tumor necrosis factor receptor superfamily member 5 isoform X1 [K03160]
- E2F1 (123622430): transcription factor E2F1 isoform X1 [K17454]
- NFATC2 (123622732): nuclear factor of activated T-cells, cytoplasmic 2 [K17332]
- BCL2L1 (123622846): bcl-2-like protein 1 [K04570]
- IL2RA (123623027): interleukin-2 receptor subunit alpha isoform X1 [K05068]
- IL15RA (123623028): interleukin-15 receptor subunit alpha isoform X1 [K05074]
- CCNB2 (123623354): G2/mitotic-specific cyclin-B2 [K21770]
- BAX (123623846): apoptosis regulator BAX isoform X1 [K02159]
- RELB (123623971): transcription factor RelB isoform X1 [K09253]
- TGFB1 (123624079): transforming growth factor beta-1 proprotein isoform X1 [K13375]
- BUB1B (123624096): mitotic checkpoint serine/threonine-protein kinase BUB1 beta [K06637; EC 2.7.11.1]
- AKT2 (123624322): RAC-beta serine/threonine-protein kinase isoform X1 [K04456; EC 2.7.11.1]
- ZFP36 (123624345): mRNA decay activator protein ZFP36 [K15308]
- CCNE1 (123624519): G1/S-specific cyclin-E1 isoform X1 [K06626]
- NFATC3 (123625176): nuclear factor of activated T-cells, cytoplasmic 3 isoform X1 [K17333]
- VAC14 (123625456): protein VAC14 homolog isoform X1 [K15305]
- ADCY7 (123625466): adenylate cyclase type 7 isoform X1 [K08047; EC 4.6.1.1]
- RAN (123625769): GTP-binding nuclear protein Ran [K07936]
- CHEK2 (123625798): serine/threonine-protein kinase Chk2 [K06641; EC 2.7.11.1]
- ANAPC7 (123626066): anaphase-promoting complex subunit 7 isoform X1 [K03354]
- ANAPC5 (123626076): anaphase-promoting complex subunit 5 isoform X1 [K03352]
- RANBP1 (123626162): ran-specific GTPase-activating protein isoform X1 [K15306]
- MAPK1 (123626228): mitogen-activated protein kinase 1 [K04371; EC 2.7.11.24]
- PPP3CC (123626515): serine/threonine-protein phosphatase 2B catalytic subunit gamma isoform isoform X1 [K04348; EC 3.1.3.16]
- VDAC3 (123626606): voltage-dependent anion-selective channel protein 3 isoform X1 [K15041]
- POLB (123626608): DNA polymerase beta [K02330; EC 2.7.7.7, 4.2.99.-]
- IKBKB (123626609): inhibitor of nuclear factor kappa-B kinase subunit beta isoform X1 [K07209; EC 2.7.11.10]
- NRP1 (123626667): neuropilin-1 isoform X1 [K06724]
- TGFB2 (123626839): transforming growth factor beta-2 proprotein isoform X1 [K13376]
- ELK4 (123627110): ETS domain-containing protein Elk-4 [K04376]
- NFKB1 (123627206): nuclear factor NF-kappa-B p105 subunit isoform X1 [K02580]
- PPP3CA (123627290): serine/threonine-protein phosphatase 2B catalytic subunit alpha isoform isoform X1 [K04348; EC 3.1.3.16]
- MAPK10 (123627295): mitogen-activated protein kinase 10 isoform X1 [K04440; EC 2.7.11.24]
- AKT3 (123627566): RAC-gamma serine/threonine-protein kinase isoform X1 [K04456; EC 2.7.11.1]
- MAD2L1 (123627668): mitotic spindle assembly checkpoint protein MAD2A [K02537]
- TGFBR2 (123627989): TGF-beta receptor type-2 isoform X1 [K04388; EC 2.7.11.30]
- SLC25A6 (123628071): ADP/ATP translocase 3 [K05863]
- KAT2B (123628379): histone acetyltransferase KAT2B isoform X1 [K06062; EC 2.3.1.48]
- IKBKG (123628501): NF-kappa-B essential modulator isoform X1 [K07210]
- XIAP (123628616): E3 ubiquitin-protein ligase XIAP [K04725; EC 2.3.2.27]
- ELK1 (123628633): ETS domain-containing protein Elk-1 isoform X1 [K04375]
- IL2RG (123628744): cytokine receptor common subunit gamma [K05070]
- SLC25A5 (123628780): ADP/ATP translocase 2 [K05863]
- ANAPC13 (123629236): anaphase-promoting complex subunit 13 [K12456]
- PIK3CB (123629856): phosphatidylinositol 4,5-bisphosphate 3-kinase catalytic subunit beta isoform isoform X1 [K00922; EC 2.7.1.153]
- ATR (123630128): serine/threonine-protein kinase ATR [K06640; EC 2.7.11.1]
- PIK3CA (123630278): phosphatidylinositol 4,5-bisphosphate 3-kinase catalytic subunit alpha isoform [K00922; EC 2.7.1.153]
- DLG1 (123630419): disks large homolog 1 isoform X1 [K12076]
- ADCY5 (123630472): adenylate cyclase type 5 isoform X1 [K08045; EC 4.6.1.1]
- TLN2 (123630651): LOW QUALITY PROTEIN: talin-2 [K06271]
- ETS2 (123630743): protein C-ets-2 [K21932]
- 123630775: LOW QUALITY PROTEIN: integrin beta-2-like [K06464]
- ITGB2 (123630818): integrin beta-2 [K06464]
- TRRAP (123631567): transformation/transcription domain-associated protein isoform X1 [K08874]
- MAP2K1 (123631625): dual specificity mitogen-activated protein kinase kinase 1 [K04368; EC 2.7.12.2]
- 123631673: class I histocompatibility antigen, Gogo-B*0102 alpha chain-like isoform X1 [K06751]
- 123631675: patr class I histocompatibility antigen, B-2 alpha chain-like isoform X1 [K06751]
- 123631677: patr class I histocompatibility antigen, A-2 alpha chain-like [K06751]
- SMAD3 (123631693): mothers against decapentaplegic homolog 3 isoform X1 [K23605]
- 123631716: HLA class I histocompatibility antigen, alpha chain G-like isoform X1 [K06751]
- LTA (123631723): lymphotoxin-alpha [K05468]
- TNF (123631724): tumor necrosis factor [K03156]
- ATF6B (123631772): cyclic AMP-dependent transcription factor ATF-6 beta [K09049]
- 123631796: mamu class II histocompatibility antigen, DR alpha chain [K06752]
- 123631797: HLA class II histocompatibility antigen, DRB1 beta chain-like [K06752]
- 123631798: HLA class II histocompatibility antigen, DQ alpha 2 chain [K06752]
- 123631799: HLA class II histocompatibility antigen, DQ beta 1 chain-like [K06752]
- 123631804: HLA class II histocompatibility antigen, DO beta chain isoform X1 [K06752]
- 123631807: HLA class II histocompatibility antigen, DM beta chain [K06752]
- 123631808: HLA class II histocompatibility antigen, DM alpha chain isoform X1 [K06752]
- 123631809: HLA class II histocompatibility antigen, DO alpha chain isoform X1 [K06752]
- 123631812: HLA class II histocompatibility antigen, DP alpha 1 chain isoform X1 [K06752]
- 123631813: HLA class II histocompatibility antigen, DP beta 1 chain-like isoform X1 [K06752]
- 123631814: HLA class II histocompatibility antigen, DP beta 1 chain [K06752]
- CCND3 (123631868): G1/S-specific cyclin-D3 isoform X1 [K10152]
- SRF (123631905): serum response factor [K04378]
- CREBBP (123632318): CREB-binding protein isoform X1 [K04498; EC 2.3.1.48]
- ADCY9 (123632319): adenylate cyclase type 9 isoform X1 [K08049; EC 4.6.1.1]
- TCF3 (123632552): transcription factor E2-alpha isoform X1 [K09063]
- MAD1L1 (123632560): mitotic spindle assembly checkpoint protein MAD1 isoform X1 [K06679]
- ITGAL (123632733): integrin alpha-L isoform X1 [K05718]
- MAPK3 (123632778): mitogen-activated protein kinase 3 isoform X1 [K04371; EC 2.7.11.24]
- CDKN1A (123632883): cyclin-dependent kinase inhibitor 1 [K06625]
- TBPL1 (123633292): TATA box-binding protein-like 1 [K03120]
- TBP (123633474): TATA-box-binding protein [K03120]
- MAP2K2 (123633879): dual specificity mitogen-activated protein kinase kinase 2 [K04369; EC 2.7.12.2]
- CREB3L3 (123633885): cyclic AMP-responsive element-binding protein 3-like protein 3 isoform X1 [K09048]
- CRTC2 (123634005): CREB-regulated transcription coactivator 2 isoform X1 [K16333]
- CREB3L4 (123634008): cyclic AMP-responsive element-binding protein 3-like protein 4 isoform X1 [K09048]
- FDPS (123634070): farnesyl pyrophosphate synthase isoform X1 [K00787; EC 2.5.1.1, 2.5.1.10]
- ICAM1 (123634153): intercellular adhesion molecule 1 [K06490]
- 123634187: phosphatidylinositol 3-kinase regulatory subunit gamma [K02649]
- CDC20 (123634247): cell division cycle protein 20 homolog [K03363]
- SLC2A1 (123634267): solute carrier family 2, facilitated glucose transporter member 1 [K07299]
- E2F2 (123634427): transcription factor E2F2 isoform X1 [K09389]
- PIK3CD (123634506): phosphatidylinositol 4,5-bisphosphate 3-kinase catalytic subunit delta isoform [K00922; EC 2.7.1.153]
- NRAS (123635081): GTPase NRas [K07828]
- PRKACB (123635476): cAMP-dependent protein kinase catalytic subunit beta isoform X1 [K04345; EC 2.7.11.11]
- JAK1 (123635562): tyrosine-protein kinase JAK1 [K11217; EC 2.7.10.2]
- JUN (123635592): transcription factor AP-1 [K04448]
- CDKN2C (123635667): cyclin-dependent kinase 4 inhibitor C [K06622]
- LCK (123635834): tyrosine-protein kinase Lck isoform X1 [K05856; EC 2.7.10.2]
- RANBP3 (123636306): ran-binding protein 3 isoform X1 [K15304]
- ADCY3 (123636670): adenylate cyclase type 3 [K08043; EC 4.6.1.1]
- 123636809: calreticulin [K08057]
- XPO1 (123636948): exportin-1 isoform X1 [K14290]
- PPP3R1 (123636996): calcineurin subunit B type 1 [K06268]
- ANAPC1 (123637179): anaphase-promoting complex subunit 1 [K03348]
- IL1R2 (123637265): interleukin-1 receptor type 2 isoform X1 [K04387]
- IL1R1 (123637267): interleukin-1 receptor type 1 [K04386]
- CALR (123637304): calreticulin [K08057]
- ANAPC4 (123637344): anaphase-promoting complex subunit 4 [K03351]
- SLC25A31 (123637707): ADP/ATP translocase 4 [K05863]
- IL2 (123637712): interleukin-2 [K05429]
- CSF2 (123637744): granulocyte-macrophage colony-stimulating factor [K05427]
- PRKACA (123637748): cAMP-dependent protein kinase catalytic subunit alpha isoform X1 [K04345; EC 2.7.11.11]
- VDAC1 (123637772): voltage-dependent anion-selective channel protein 1 [K05862]
- CDC23 (123637815): cell division cycle protein 23 homolog isoform X1 [K03355]
- EGR1 (123637822): early growth response protein 1 [K09203]
- PTTG1 (123638000): securin [K06635]
- E2F3 (123638325): transcription factor E2F3 isoform X1 [K06620]
- ANAPC10 (123638458): anaphase-promoting complex subunit 10 isoform X1 [K03357]
- IL15 (123638542): interleukin-15 [K05433]
- CRTC1 (123638564): CREB-regulated transcription coactivator 1 isoform X1 [K15309]
- CCNA2 (123638601): cyclin-A2 [K06627]
- SLC25A4 (123638639): ADP/ATP translocase 1 [K05863]
- MSX2 (123638903): homeobox protein MSX-2 [K09341]
- IL2RB (123639296): interleukin-2 receptor subunit beta [K05069]
- NFYB (123639359): nuclear transcription factor Y subunit beta isoform X1 [K08065]
- JAK3 (123639564): tyrosine-protein kinase JAK3 isoform X1 [K11218; EC 2.7.10.2]
- CDK4 (123639589): cyclin-dependent kinase 4 [K02089; EC 2.7.11.22]
- CDK2 (123639673): cyclin-dependent kinase 2 isoform X1 [K02206; EC 2.7.11.22]
- PIK3R2 (123639706): phosphatidylinositol 3-kinase regulatory subunit beta [K02649]
- ESPL1 (123639770): separin [K02365; EC 3.4.22.49]
- KRAS (123639921): GTPase KRas [K07827]
- CD4 (123640106): T-cell surface glycoprotein CD4 [K06454]
- LTBR (123640133): tumor necrosis factor receptor superfamily member 3 isoform X1 [K03159]
- TNFRSF1A (123640135): tumor necrosis factor receptor superfamily member 1A [K03158]
- CCND2 (123640152): G1/S-specific cyclin-D2 [K10151]
- TSPO (123640263): translocator protein isoform X1 [K05770]
- TNFRSF13C (123640292): tumor necrosis factor receptor superfamily member 13C [K05151]
- EP300 (123640316): histone acetyltransferase p300 [K04498; EC 2.3.1.48]
- ATF4 (123640339): cyclic AMP-dependent transcription factor ATF-4 [K04374]
- ADCY6 (123640442): adenylate cyclase type 6 isoform X1 [K08046; EC 4.6.1.1]
- ETS1 (123640990): protein C-ets-1 isoform X1 [K02678]
- ANAPC15 (123641082): anaphase-promoting complex subunit 15 isoform X1 [K25228]
- CHEK1 (123641207): serine/threonine-protein kinase Chk1 isoform X1 [K02216; EC 2.7.11.1]
- FOSL1 (123641318): fos-related antigen 1 [K04502]
- KAT5 (123641351): histone acetyltransferase KAT5 isoform X1 [K11304; EC 2.3.1.48]
- RELA (123641353): transcription factor p65 isoform X1 [K04735]
- CD3G (123641519): T-cell surface glycoprotein CD3 gamma chain [K06452]
- CD3D (123641520): T-cell surface glycoprotein CD3 delta chain isoform X1 [K06450]
- CD3E (123641521): T-cell surface glycoprotein CD3 epsilon chain isoform X1 [K06451]
- ATM (123641731): serine-protein kinase ATM [K04728; EC 2.7.11.1]
- MMP7 (123641894): matrilysin [K01397; EC 3.4.24.23]
- CREB3L1 (123642645): cyclic AMP-responsive element-binding protein 3-like protein 1 isoform X1 [K09048]
- SPI1 (123642675): transcription factor PU.1 isoform X1 [K09438]
- CCND1 (123642799): G1/S-specific cyclin-D1 isoform X1 [K04503]
- HRAS (123642937): GTPase HRas isoform X1 [K02833]
- ATF2 (123643408): cyclic AMP-dependent transcription factor ATF-2 isoform X1 [K04450]
- 123643661: anaphase-promoting complex subunit 13-like [K12456]
- AKT1 (123643797): RAC-alpha serine/threonine-protein kinase [K04456; EC 2.7.11.1]
- CREB1 (123644073): cyclic AMP-responsive element-binding protein 1 isoform X1 [K05870]
- ADCY8 (123644339): adenylate cyclase type 8 isoform X1 [K08048; EC 4.6.1.1]
- CCNE2 (123644579): G1/S-specific cyclin-E2 isoform X1 [K06626]
- MYC (123644625): myc proto-oncogene protein [K04377]
- CRTC3 (123645106): CREB-regulated transcription coactivator 3 isoform X1 [K16334]
- ANAPC2 (123645577): anaphase-promoting complex subunit 2 isoform X1 [K03349]
- 123645633: cyclin-dependent kinase inhibitor 2A [K06621]
- PPP3R2 (123645740): calcineurin subunit B type 2 [K06268]
- TGFBR1 (123645745): TGF-beta receptor type-1 isoform X1 [K04674; EC 2.7.11.30]
- CDKN2B (123646043): cyclin-dependent kinase 4 inhibitor B isoform X1 [K04685]
- TLN1 (123646154): talin-1 isoform X1 [K06271]
- CREB3 (123646158): cyclic AMP-responsive element-binding protein 3 [K09048]
- TGFB3 (123646462): transforming growth factor beta-3 proprotein isoform X1 [K13377]
- CDC26 (123646521): anaphase-promoting complex subunit CDC26 [K03359]
- FOS (123646534): proto-oncogene c-Fos [K04379]
- IL6 (123646908): interleukin-6 [K05405]
- ADCY1 (123647256): adenylate cyclase type 1 [K08041; EC 4.6.1.1]
- 123647634: cyclic AMP-responsive element-binding protein 5 isoform X1 [K09047]
- CREB3L2 (123647675): cyclic AMP-responsive element-binding protein 3-like protein 2 isoform X1 [K09048]
- MAP3K1 (123647994): mitogen-activated protein kinase kinase kinase 1 isoform X1 [K04416; EC 2.7.11.25]
- ADCY2 (123648063): adenylate cyclase type 2 [K08042; EC 4.6.1.1]
- 123648188: LOW QUALITY PROTEIN: cell division cycle protein 20 homolog [K03363]
- TERT (123648234): telomerase reverse transcriptase [K11126; EC 2.7.7.49]
- PIK3R1 (123648578): phosphatidylinositol 3-kinase regulatory subunit alpha isoform X1 [K02649]
- CDC16 (123648833): cell division cycle protein 16 homolog [K03353]
- CCNA1 (123649215): cyclin-A1 isoform X1 [K06627]
- RB1 (123649357): retinoblastoma-associated protein isoform X1 [K06618]
- EGR2 (123649935): E3 SUMO-protein ligase EGR2 isoform X1 [K12496]
- NFKB2 (123650084): nuclear factor NF-kappa-B p100 subunit isoform X1 [K04469]
- NFKBIA (123650127): NF-kappa-B inhibitor alpha [K04734]
- CHUK (123650134): inhibitor of nuclear factor kappa-B kinase subunit alpha isoform X1 [K04467; EC 2.7.11.10]
- VDAC2 (123650270): voltage-dependent anion-selective channel protein 2 [K15040]
- PPP3CB (123650296): serine/threonine-protein phosphatase 2B catalytic subunit beta isoform isoform X1 [K04348; EC 3.1.3.16]
- PTEN (123650328): phosphatidylinositol 3,4,5-trisphosphate 3-phosphatase and dual-specificity protein phosphatase PTEN [K01110; EC 3.1.3.16, 3.1.3.48, 3.1.3.67]
- ANAPC16 (123650380): anaphase-promoting complex subunit 16 [K25229]
- BUB3 (123650390): mitotic checkpoint protein BUB3 isoform X1 [K02180]
- MAPK8 (123650465): mitogen-activated protein kinase 8 isoform X1 [K04440; EC 2.7.11.24]
- NFATC4 (123650673): nuclear factor of activated T-cells, cytoplasmic 4 isoform X1 [K17334]
- ADCY4 (123650680): adenylate cyclase type 4 isoform X1 [K08044; EC 4.6.1.1]
- ANAPC11 (123650708): anaphase-promoting complex subunit 11 [K03358]
- GPS2 (123650863): G protein pathway suppressor 2 [K15307]
- TP53 (123650900): cellular tumor antigen p53 [K04451]

Compounds on the reference map, across all species
Hydrogen peroxide; Calcium cation; Potassium cation; 3',5'-Cyclic AMP; Phosphatidylinositol-3,4,5-trisphosphate

Diseases
- Adult T-cell leukemia (H00009)

Related pathways
- Nucleocytoplasmic transport; MAPK signaling pathway; NF-kappa B signaling pathway; Cell cycle; p53 signaling pathway; PI3K-Akt signaling pathway; Apoptosis; TGF-beta signaling pathway; Antigen processing and presentation; T cell receptor signaling pathway; TNF signaling pathway
